Organism: Aegilops tauschii
Source: MapMan bin assignment (PLAZA 5.0)

Genes assigned to this bin (1):
- AET3Gv20361400

MapMan bin: Cytoskeleton organisation > plastid movement > actin filament-bundling factor (THRUMIN)
Identifier: 20.5.3
Parent bin: Cytoskeleton organisation > plastid movement
